Protein homeostasis > ubiquitin-proteasome system > 26S proteasome > 20S core particle > alpha-type components > component alpha type-4
Olea europaea, MapMan bin assignment (PLAZA 5.0)

Identifier: 19.2.5.1.1.4
Parent bin: Protein homeostasis > ubiquitin-proteasome system > 26S proteasome > 20S core particle > alpha-type components

Genes assigned to this bin (1):
- Oeu006645.2
